One subsystem of EMBL GEMs Pragia fontium 24613, a genome-scale metabolic model of Pragia fontium 24613: 12 reactions and 14 genes.
The model file names no subsystems; reactions are grouped by the subsystem or pathway that their identifiers have in BiGG, VMH, KEGG or MetaCyc, so a group may be only a fragment of its pathway.

reaction | equation | compartment | EC | gene rule | PMID
Glucose 6-phosphate dehydrogenase | D-Glucose 6-phosphate + NADP+ <=> 6-phospho-D-glucono-1,5-lactone + H+ + NADPH | cytosol | 1.1.1.49 | WP_047781105.1 | -
6-phosphogluconolactonase | 6-phospho-D-glucono-1,5-lactone + H2O => 6-Phospho-D-gluconate + H+ | cytosol | 3.1.1.31 | WP_047781104.1 or WP_082118966.1 | -
6-phosphogluconate dehydratase | 6-Phospho-D-gluconate => 2-Dehydro-3-deoxy-D-gluconate 6-phosphate + H2O | cytosol | 4.2.1.12 | WP_047782355.1 | -
2-dehydro-3-deoxy-phosphogluconate aldolase | 2-Dehydro-3-deoxy-D-gluconate 6-phosphate => Glyceraldehyde 3-phosphate + Pyruvate | cytosol | 4.1.2.55 | WP_047781103.1 | -
Transaldolase | Glyceraldehyde 3-phosphate + Sedoheptulose 7-phosphate <=> D-Erythrose 4-phosphate + D-Fructose 6-phosphate | cytosol | 2.2.1.2 | WP_047780071.1 or WP_047781945.1 | -
Sedoheptulose 1,7-bisphosphate D-glyceraldehyde-3-phosphate-lyase | Sedoheptulose 1,7-bisphosphate <=> Dihydroxyacetone phosphate + D-Erythrose 4-phosphate | cytosol | 4.1.2.13 | WP_047779945.1 | -
Transketolase | D-Erythrose 4-phosphate + D-Xylulose 5-phosphate <=> D-Fructose 6-phosphate + Glyceraldehyde 3-phosphate | cytosol | 2.2.1.1 | WP_047779943.1 | -
Transketolase | Alpha-D-Ribose 5-phosphate + D-Xylulose 5-phosphate <=> Glyceraldehyde 3-phosphate + Sedoheptulose 7-phosphate | cytosol | 2.2.1.1 | WP_047779943.1 | -
Phosphofructokinase (s7p) | ATP + Sedoheptulose 7-phosphate => ADP + H+ + Sedoheptulose 1,7-bisphosphate | cytosol | 2.7.1.11 | WP_047782258.1 | -
Phosphogluconate dehydrogenase | 6-Phospho-D-gluconate + NADP+ => CO2 + NADPH + D-Ribulose 5-phosphate | cytosol | 1.1.1.44 | WP_047781400.1 | -
Ribulose 5-phosphate 3-epimerase | D-Ribulose 5-phosphate <=> D-Xylulose 5-phosphate | cytosol | 5.1.3.1 | WP_047779655.1 | -
Ribose-5-phosphate isomerase | Alpha-D-Ribose 5-phosphate <=> D-Ribulose 5-phosphate | cytosol | 5.3.1.6 | WP_047779952.1 or WP_047781944.1 | -

Genes: WP_047781103.1, WP_047782355.1, WP_047779945.1, WP_047781105.1, WP_047781400.1, WP_047782258.1, WP_047781104.1, WP_082118966.1, WP_047779655.1, WP_047779952.1, WP_047781944.1, WP_047780071.1, WP_047781945.1, WP_047779943.1

Subsystem: Pentose phosphate pathway